Isopentenyl diphosphate biosynthesis via DXP pathway in Qipengyuania gaetbuli

Class: Isoprenoid biosynthesis. Proteins placed by automatic annotation (unreviewed entries).

Sub-pathway: isopentenyl diphosphate from 1-deoxy-D-xylulose 5-phosphate
Step 1 of 6: 1-deoxy-D-xylulose-5-phosphate reductoisomerase (EC 1.1.1.267). Genes: dxr (GRI42_06445, A0A844Y1F6)
  2-C-methyl-D-erythritol 4-phosphate + NADP(+) = 1-deoxy-D-xylulose 5-phosphate + NADPH + H(+) [RHEA:13717]
Step 3 of 6: 4-(cytidine 5'-diphospho)-2-C-methyl-D-erythritol kinase (EC 2.7.1.148). Genes: ispE (GRI42_03605, A0A844XZR5)
  4-CDP-2-C-methyl-D-erythritol + ATP = 4-CDP-2-C-methyl-D-erythritol 2-phosphate + ADP + H(+) [RHEA:18437]
Step 4 of 6: 2-C-methyl-D-erythritol 2,4-cyclodiphosphate synthase (EC 4.6.1.12); 2-C-methyl-D-erythritol 4-phosphate cytidylyltransferase (EC 2.7.7.60). Genes: ispDF (GRI42_04160, A0A844XY63)
  4-CDP-2-C-methyl-D-erythritol 2-phosphate = 2-C-methyl-D-erythritol 2,4-cyclic diphosphate + CMP [RHEA:23864]
  2-C-methyl-D-erythritol 4-phosphate + CTP + H(+) = 4-CDP-2-C-methyl-D-erythritol + diphosphate [RHEA:13429]
Step 5 of 6: (E)-4-hydroxy-3-methylbut-2-enyl-diphosphate synthase (flavodoxin) (EC 1.17.7.3). Genes: ispG (GRI42_12965, A0A844Y579)
  (2E)-4-hydroxy-3-methylbut-2-enyl diphosphate + oxidized [flavodoxin] + H2O + 2 H(+) = 2-C-methyl-D-erythritol 2,4-cyclic diphosphate + reduced [flavodoxin] [RHEA:43604]
Step 6 of 6: 4-hydroxy-3-methylbut-2-enyl diphosphate reductase (EC 1.17.7.4). Genes: ispH (GRI42_01015, A0A844XWZ7)
  dimethylallyl diphosphate + 2 oxidized [2Fe-2S]-[ferredoxin] + H2O = (2E)-4-hydroxy-3-methylbut-2-enyl diphosphate + 2 reduced [2Fe-2S]-[ferredoxin] + 2 H(+) [RHEA:24825]
  isopentenyl diphosphate + 2 oxidized [2Fe-2S]-[ferredoxin] + H2O = (2E)-4-hydroxy-3-methylbut-2-enyl diphosphate + 2 reduced [2Fe-2S]-[ferredoxin] + 2 H(+) [RHEA:24488]
